Path2Models BMID000000140638: Biosynthesis of unsaturated fatty acids
Organism: Nematostella vectensis
24 reactions and 20 genes.
The model assigns no subsystems; reactions are grouped by the KEGG pathway of their KEGG reaction, so a group may be only a fragment of its pathway. Arrows are two-way because the pipeline did not curate directions.

1. R07762, EC 2.3.1.179, 2.3.1.199, 2.3.1.41
   CO(2) + 3-Oxostearoyl-[acp] + holo-[acyl-carrier protein] <=> carboxyacetyl-[acyl-carrier protein] + palmitoyl-[acyl-carrier protein]  (intracellular)
   Genes: NEMVE_v1g117182 or NEMVE_v1g157082

2. Palmitoyl-CoA hydrolase, EC 3.1.2.2, 3.1.2.22
   H2O + palmitoyl-CoA <=> H(+) + palmitate + CoA  (intracellular)
   Genes: NEMVE_v1g136346 or NEMVE_v1g187212 or NEMVE_v1g115538 or NEMVE_v1g230573 or NEMVE_v1g162278 or NEMVE_v1g195566 or NEMVE_v1g231022 or NEMVE_v1g239941 or NEMVE_v1g89846 or NEMVE_v1g92170

3. R07952, EC 1.1.1.211
   H(+) + NADH(2-) + (6Z,9Z,12Z,15Z,18Z)-3-Oxotetracosapenta-6,9,12,15,18-enoyl-CoA <=> NAD(+) + (6Z,9Z,12Z,15Z,18Z)-3-Hydroxytetracosapenta-6,9,12,15,18-enoyl-CoA  (intracellular)
   Genes: NEMVE_v1g195800

4. R07951, EC 4.2.1.-
   H2O + (2E,6Z,9Z,12Z,15Z,18Z)-Tetracosahexa-2,6,9,12,15,18-enoyl-CoA <=> (6Z,9Z,12Z,15Z,18Z)-3-Hydroxytetracosapenta-6,9,12,15,18-enoyl-CoA  (intracellular)
   Genes: NEMVE_v1g195800

5. R07765, EC 1.3.1.93
   H(+) + NADH(2-) + (2E)-Octadecenoyl-[acp] <=> Octadecanoyl-[acyl-carrier protein] + NAD(+)  (intracellular)
   Genes: NEMVE_v1g100670 or NEMVE_v1g147144

6. R07936, EC 1.1.1.211
   H(+) + NADH(2-) + (6Z,9Z,12Z,15Z,18Z,21Z)-3-Oxotetracosahexa-6,9,12,15,18,21-enoyl-CoA <=> NAD(+) + (6Z,9Z,12Z,15Z,18Z,21Z)-3-Hydroxytetracosahexa-6,9,12,15,18,21- enoyl-CoA  (intracellular)
   Genes: NEMVE_v1g195800

7. R07935, EC 4.2.1.-, 4.2.1.74
   H2O + (2E,6Z,9Z,12Z,15Z,18Z,21Z)-Tetracosahepta-2,6,9,12,15,18,21-enoyl- CoA <=> (6Z,9Z,12Z,15Z,18Z,21Z)-3-Hydroxytetracosahexa-6,9,12,15,18,21- enoyl-CoA  (intracellular)
   Genes: NEMVE_v1g195800

8. R07950, EC 1.3.3.6
   FAD + (6Z,9Z,12Z,15Z,18Z)-Tetracosapentaenoyl-CoA <=> FADH2 + (2E,6Z,9Z,12Z,15Z,18Z)-Tetracosahexa-2,6,9,12,15,18-enoyl-CoA  (intracellular)
   Genes: NEMVE_v1g170851 or NEMVE_v1g235541 or NEMVE_v1g237514

9. Icosanoyl-CoA hydrolase, EC 3.1.2.2
   H(+) + CoA + arachidate <=> icosanoyl-CoA(4-) + H2O  (intracellular)
   Genes: NEMVE_v1g115538 or NEMVE_v1g230573

10. Oleoyl-CoA hydrolase, EC 3.1.2.-, 3.1.2.2, 3.1.2.20
   H2O + oleoyl-CoA(4-) <=> H(+) + CoA + oleate  (intracellular)
   Genes: NEMVE_v1g115538 or NEMVE_v1g230573

11. Linoleoyl-CoA hydrolase, EC 3.1.2.-, 3.1.2.2
   H2O + linoleoyl-CoA(4-) <=> H(+) + CoA + linoleate  (intracellular)
   Genes: NEMVE_v1g115538 or NEMVE_v1g230573

12. R08183, EC 3.1.2.2, 3.1.2.20
   H2O + arachidonoyl-CoA(4-) <=> H(+) + CoA + arachidonate  (intracellular)
   Genes: NEMVE_v1g115538 or NEMVE_v1g230573

13. R08182, EC 3.1.2.2
   H(+) + CoA + all-cis-icosa-8,11,14-trienoate <=> dihomo γ-linolenoyl-CoA + H2O  (intracellular)
   Genes: NEMVE_v1g115538 or NEMVE_v1g230573

14. R08181, EC 3.1.2.2
   H2O + gamma-linolenoyl-CoA(4-) <=> H(+) + CoA + gamma-linolenate  (intracellular)
   Genes: NEMVE_v1g115538 or NEMVE_v1g230573

15. R08180, EC 3.1.2.1, 3.1.2.2
   H2O + (4Z,7Z,10Z,13Z,16Z,19Z)-Docosahexaenoyl-CoA <=> 2 H(+) + CoA + (4Z,7Z,10Z,13Z,16Z,19Z)-docosahexaenoate  (intracellular)
   Genes: NEMVE_v1g115538 or NEMVE_v1g230573

16. R08179, EC 3.1.2.2
   H(+) + CoA + all-cis-5,8,11,14,17-icosapentaenoate <=> eicosapentaenoyl-CoA + H2O  (intracellular)
   Genes: NEMVE_v1g115538 or NEMVE_v1g230573

17. R08178, EC 3.1.2.2
   H2O + α-linolenoyl-CoA <=> H(+) + CoA + alpha-linolenate  (intracellular)
   Genes: NEMVE_v1g115538 or NEMVE_v1g230573

18. R07759, EC 1.1.1.-, 1.1.1.211, 1.1.1.330
   H(+) + 3-oxooctadecanoyl-CoA(4-) + NADPH <=> 3-hydroxyoctadecanoyl-CoA(4-) + NADP(+)  (intracellular)
   Genes: NEMVE_v1g104066

19. R07760, EC 4.2.1.-, 4.2.1.134, 4.2.1.17, 4.2.1.74
   H2O + trans-2-octadecenoyl-CoA(4-) <=> 3-hydroxyoctadecanoyl-CoA(4-)  (intracellular)
   Genes: NEMVE_v1g140243

20. R07763, EC 1.1.1.100
   H(+) + 3-Oxostearoyl-[acp] + NADPH <=> 3-Hydroxyoctadecanoyl-[acp] + NADP(+)  (intracellular)
   Genes: NEMVE_v1g104066

21. R07764, EC 4.2.1.134
   H2O + (2E)-Octadecenoyl-[acp] <=> 3-Hydroxyoctadecanoyl-[acp]  (intracellular)
   Genes: NEMVE_v1g140243

22. R07761, EC 1.3.1.-, 1.3.1.38
   H(+) + NADPH + trans-2-octadecenoyl-CoA(4-) <=> stearoyl-CoA(4-) + NADP(+)  (intracellular)
   Genes: NEMVE_v1g100670 or NEMVE_v1g147144

23. Stearoyl-CoA hydrolase, EC 3.1.2.2, 3.1.2.20
   H2O + stearoyl-CoA(4-) <=> H(+) + CoA + stearate  (intracellular)
   Genes: NEMVE_v1g115538 or NEMVE_v1g230573

24. R07934, EC 1.3.3.6
   FAD + (6Z,9Z,12Z,15Z,18Z,21Z)-Tetracosahexaenoyl-CoA <=> FADH2 + (2E,6Z,9Z,12Z,15Z,18Z,21Z)-Tetracosahepta-2,6,9,12,15,18,21-enoyl- CoA  (intracellular)
   Genes: NEMVE_v1g170851 or NEMVE_v1g235541 or NEMVE_v1g237514

Genes: NEMVE_v1g117182, NEMVE_v1g157082, NEMVE_v1g136346, NEMVE_v1g187212, NEMVE_v1g115538, NEMVE_v1g230573, NEMVE_v1g162278, NEMVE_v1g195566, NEMVE_v1g231022, NEMVE_v1g239941, NEMVE_v1g89846, NEMVE_v1g92170, NEMVE_v1g195800, NEMVE_v1g170851, NEMVE_v1g235541, NEMVE_v1g237514, NEMVE_v1g104066, NEMVE_v1g140243, NEMVE_v1g100670, NEMVE_v1g147144